Tyrosine metabolism - Vanderwaltozyma polyspora
KEGG pathway vpo00350
Organism: Vanderwaltozyma polyspora (Eukaryotes > Fungi > Ascomycetes > Saccharomycetes)
Genes are placed on KEGG's reference pathway by orthology. The organism may not use every step.
Class: Metabolism > Amino acid metabolism

Reactions:
* L-Tyrosine <=> 3-(4-Hydroxyphenyl)pyruvate. L-Tyrosine + 2-Oxoglutarate <=> 3-(4-Hydroxyphenyl)pyruvate + L-Glutamate (R00734, EC 2.6.1.1, 2.6.1.5, 2.6.1.57, 2.6.1.9). Catalysed by histidinol-phosphate aminotransferase: Kpol_1039p22; aromatic amino acid aminotransferase I / 2-aminoadipate transaminase: Kpol_278p2; aromatic amino acid aminotransferase II: Kpol_1035p30; aspartate aminotransferase, cytoplasmic: Kpol_1025p18.
* 3-Fumarylpyruvate => Pyruvate + Fumarate. 3-Fumarylpyruvate + H2O <=> Fumarate + Pyruvate (R01085, EC 3.7.1.5). Catalysed by acylpyruvate hydrolase: Kpol_1051p31.
* L-Tyrosine <=> 3-(4-Hydroxyphenyl)pyruvate. L-Tyrosine + Pyruvate <=> 3-(4-Hydroxyphenyl)pyruvate + L-Alanine (R09254, EC 2.6.1.58). Catalysed by aromatic amino acid aminotransferase II: Kpol_1035p30.
* Succinate semialdehyde => Succinate. Succinate semialdehyde + NAD+ + H2O <=> Succinate + NADH + H+ (R00713, EC 1.2.1.16). Catalysed by succinate-semialdehyde dehydrogenase / glutarate-semialdehyde dehydrogenase: Kpol_1045p64.
* Succinate semialdehyde => Succinate. Succinate semialdehyde + NADP+ + H2O <=> Succinate + NADPH + H+ (R00714, EC 1.2.1.16, 1.2.1.79). Catalysed by succinate-semialdehyde dehydrogenase / glutarate-semialdehyde dehydrogenase: Kpol_1045p64.
* 3,4-Dihydroxyphenylethyleneglycol <=> 3,4-Dihydroxymandelaldehyde. 3,4-Dihydroxyphenylethyleneglycol + NAD+ <=> 3,4-Dihydroxymandelaldehyde + NADH + H+ (R04880, EC 1.1.1.1). Catalysed by S-(hydroxymethyl)glutathione dehydrogenase / alcohol dehydrogenase: Kpol_530p31; alcohol dehydrogenase, propanol-preferring: Kpol_1036p19, Kpol_431p8.
